IMP biosynthesis via de novo pathway in Agromyces fucosus

Class: Purine metabolism. Proteins placed by automatic annotation (unreviewed entries).

Sub-pathway: IMP from 5-formamido-1-(5-phospho-D-ribosyl)imidazole-4-carboxamide
Step 1 of 1: IMP cyclohydrolase (EC 3.5.4.10); phosphoribosylaminoimidazolecarboxamide formyltransferase (EC 2.1.2.3). Genes: purH (ESP57_15105, A0A4Q2JJ85)
  IMP + H2O = 5-formamido-1-(5-phospho-D-ribosyl)imidazole-4-carboxamide [RHEA:18445]
  (6R)-10-formyltetrahydrofolate + 5-amino-1-(5-phospho-beta-D-ribosyl)imidazole-4-carboxamide = 5-formamido-1-(5-phospho-D-ribosyl)imidazole-4-carboxamide + (6S)-5,6,7,8-tetrahydrofolate [RHEA:22192]

Sub-pathway: N(1)-(5-phospho-D-ribosyl)glycinamide from 5-phospho-alpha-D-ribose 1-diphosphate
Step 1 of 2: amidophosphoribosyltransferase (EC 2.4.2.14). Genes: purF (ESP57_12700, A0A4Q2JHH2)
  5-phospho-beta-D-ribosylamine + L-glutamate + diphosphate = 5-phospho-alpha-D-ribose 1-diphosphate + L-glutamine + H2O [RHEA:14905]
Step 2 of 2: phosphoribosylamine--glycine ligase (EC 6.3.4.13). Genes: purD (ESP57_12660, A0A4V1QS75)
  5-phospho-beta-D-ribosylamine + glycine + ATP = N(1)-(5-phospho-beta-D-ribosyl)glycinamide + ADP + phosphate + H(+) [RHEA:17453]

Sub-pathway: N(2)-formyl-N(1)-(5-phospho-D-ribosyl)glycinamide from N(1)-(5-phospho-D-ribosyl)glycinamide (10-formyl THF route)
Step 1 of 1: phosphoribosylglycinamide formyltransferase 1 (EC 2.1.2.2). Genes: purN (ESP57_15100, A0A4Q2JIJ7)
  N(1)-(5-phospho-beta-D-ribosyl)glycinamide + (6R)-10-formyltetrahydrofolate = N(2)-formyl-N(1)-(5-phospho-beta-D-ribosyl)glycinamide + (6S)-5,6,7,8-tetrahydrofolate + H(+) [RHEA:15053]

Sub-pathway: 5-amino-1-(5-phospho-D-ribosyl)imidazole from N(2)-formyl-N(1)-(5-phospho-D-ribosyl)glycinamide
Step 1 of 2: phosphoribosylformylglycinamidine synthase (EC 6.3.5.3). Genes: purL (ESP57_12500, A0A4Q2JMN5)
  N(2)-formyl-N(1)-(5-phospho-beta-D-ribosyl)glycinamide + L-glutamine + ATP + H2O = 2-formamido-N(1)-(5-O-phospho-beta-D-ribosyl)acetamidine + L-glutamate + ADP + phosphate + H(+) [RHEA:17129]
Step 1 of 2: phosphoribosylformylglycinamidine synthase (EC 6.3.5.3); glutaminase (EC 3.5.1.2). Genes: purQ (ESP57_12585, A0A4Q2JKK2)
  N(2)-formyl-N(1)-(5-phospho-beta-D-ribosyl)glycinamide + L-glutamine + ATP + H2O = 2-formamido-N(1)-(5-O-phospho-beta-D-ribosyl)acetamidine + L-glutamate + ADP + phosphate + H(+) [RHEA:17129]
  L-glutamine + H2O = L-glutamate + NH4(+) [RHEA:15889]
Step 2 of 2: phosphoribosylformylglycinamidine cyclo-ligase (EC 6.3.3.1). Genes: purM (ESP57_12715, A0A4Q2JKM2)
  2-formamido-N(1)-(5-O-phospho-beta-D-ribosyl)acetamidine + ATP = 5-amino-1-(5-phospho-beta-D-ribosyl)imidazole + ADP + phosphate + H(+) [RHEA:23032]

Sub-pathway: 5-amino-1-(5-phospho-D-ribosyl)imidazole-4-carboxylate from 5-amino-1-(5-phospho-D-ribosyl)imidazole (N5-CAIR route)
Step 1 of 2: 5-(carboxyamino)imidazole ribonucleotide synthase (EC 6.3.4.18). Genes: purK (ESP57_04420, A0A4Q2JRR8)
  5-amino-1-(5-phospho-beta-D-ribosyl)imidazole + hydrogencarbonate + ATP = 5-carboxyamino-1-(5-phospho-D-ribosyl)imidazole + ADP + phosphate + 2 H(+) [RHEA:19317]
Step 2 of 2: 5-(carboxyamino)imidazole ribonucleotide mutase (EC 5.4.99.18). Genes: purE (ESP57_04415, A0A4Q2JSP3)
  5-carboxyamino-1-(5-phospho-D-ribosyl)imidazole + H(+) = 5-amino-1-(5-phospho-D-ribosyl)imidazole-4-carboxylate [RHEA:13193]

Sub-pathway: 5-amino-1-(5-phospho-D-ribosyl)imidazole-4-carboxamide from 5-amino-1-(5-phospho-D-ribosyl)imidazole-4-carboxylate
Step 1 of 2: phosphoribosylaminoimidazolesuccinocarboxamide synthase (EC 6.3.2.6). Genes: purC (ESP57_12655, A0A4Q2JI41)
  5-amino-1-(5-phospho-D-ribosyl)imidazole-4-carboxylate + L-aspartate + ATP = (2S)-2-[5-amino-1-(5-phospho-beta-D-ribosyl)imidazole-4-carboxamido]succinate + ADP + phosphate + 2 H(+) [RHEA:22628]

Sub-pathway: formate from 10-formyl-5,6,7,8-tetrahydrofolate
Step 1 of 1: formyltetrahydrofolate deformylase (EC 3.5.1.10). Genes: purU (ESP57_15230, A0A4Q2JJA3)
  (6R)-10-formyltetrahydrofolate + H2O = (6S)-5,6,7,8-tetrahydrofolate + formate + H(+) [RHEA:19833]
